Organism: Trichoderma atroviride IMI 206040. Proteins placed by automatic annotation (unreviewed entries).

Sub-pathway: 4-aminobenzoate from chorismate
Step 1 of 2: aminodeoxychorismate synthase (EC 2.6.1.85). Genes: TRIATDRAFT_77696 (G9P8L9)
  chorismate + L-glutamine = 4-amino-4-deoxychorismate + L-glutamate [RHEA:11672]

Sub-pathway: 7,8-dihydrofolate from 2-amino-4-hydroxy-6-hydroxymethyl-7,8-dihydropteridine diphosphate and 4-aminobenzoate
Step 1 of 2: dihydropteroate synthase (EC 2.5.1.15); 2-amino-4-hydroxy-6-hydroxymethyldihydropteridine diphosphokinase (EC 2.7.6.3); dihydroneopterin aldolase (EC 4.1.2.25). Genes: TRIATDRAFT_149225 (G9P0Q3)
  (7,8-dihydropterin-6-yl)methyl diphosphate + 4-aminobenzoate = 7,8-dihydropteroate + diphosphate [RHEA:19949]
  6-hydroxymethyl-7,8-dihydropterin + ATP = (7,8-dihydropterin-6-yl)methyl diphosphate + AMP + H(+) [RHEA:11412]
  7,8-dihydroneopterin = 6-hydroxymethyl-7,8-dihydropterin + glycolaldehyde [RHEA:10540]

Not placed at a step:
Other members. Genes: TRIATDRAFT_227773 (G9P4Z9)

Pathway: tetrahydrofolate biosynthesis (cofactor biosynthesis) in Trichoderma atroviride IMI 206040.
